Pathway: Glycosphingolipid biosynthesis - globo and isoglobo series - Coregonus clupeaformis (lake whitefish)
KEGG pathway cclu00603
Organism: Coregonus clupeaformis (lake whitefish) (Eukaryotes > Animals > Fishes > other Teleostei)
Projected from a reference pathway through KEGG orthologs, so not all of it need apply to this organism.
Class: Metabolism > Glycan biosynthesis and metabolism

## Reactions
  iGb4-Cer => (Gal)2 (GalNAc)2 (Glc)1 (Cer)1. UDP-N-acetyl-D-galactosamine + iGb4-Cer <=> UDP + G02977 (R11322, EC 2.4.1.88). Catalysed by globoside alpha-N-acetylgalactosaminyltransferase: 121541271, 121542007, 121543467, 121550650.
  Globotriaosylceramide => Lactosylceramide. H2O + Globotriaosylceramide <=> D-Galactose + Lactosylceramide (R05961, EC 3.2.1.22). Catalysed by alpha-galactosidase: gla (121540726).
  Globoside => Globotriaosylceramide. H2O + Globoside <=> N-Acetyl-D-galactosamine + Globotriaosylceramide (R05963, EC 3.2.1.52). Catalysed by hexosaminidase: hexa (121531499), hexb (121541471), 121582159.
  (Gal)4 (GalNAc)1 (Glc)1 (GlcNAc)1 (Cer)1 => (Gal)4 (GalNAc)1 (Glc)1 (GlcNAc)1 (LFuc)1 (Cer)1. GDP-L-fucose + G00103 <=> GDP + G00104 (R05904, EC 2.4.1.152). Catalysed by 4-galactosyl-N-acetylglucosaminide 3-alpha-L-fucosyltransferase: 121539685, 121540918, 121542454, 121544444, 121548569, 121549223, 121549224, 121549347, 121549351, 121550909, 121552496, 121555421, 121570375, 121573051.
  Galactosylgloboside => Monosialylgalactosylgloboside. CMP-N-acetylneuraminate + Galactosylgloboside <=> CMP + Monosialylgalactosylgloboside (R05967, EC 2.4.3.2). Catalysed by beta-galactoside alpha-2,3-sialyltransferase (sialyltransferase 4A): 121541998, 121548166; beta-galactoside alpha-2,3-sialyltransferase (sialyltransferase 4B): st3gal2 (121531845), 121576668.
  Globoside => Forssman antigen. UDP-N-acetyl-D-galactosamine + Globoside <=> UDP + Forssman antigen (R05965, EC 2.4.1.88). Catalysed by globoside alpha-N-acetylgalactosaminyltransferase: 121541271, 121542007, 121543467, 121550650.
  Forssman antigen => Globoside. H2O + Forssman antigen <=> N-Acetyl-D-galactosamine + Globoside (R05966, EC 3.2.1.49). Catalysed by alpha-N-acetylgalactosaminidase: 121585419.
